Nutrient uptake > metal homeostasis > iron > long-distance iron transport > ferric cation chelator protein (FPN)
Lactuca sativa, MapMan bin assignment (PLAZA 5.0)

Identifier: 25.4.2.5.2
Parent bin: Nutrient uptake > metal homeostasis > iron > long-distance iron transport

Genes assigned to this bin (1):
- Lsat_1_v5_gn_9_37021
